Pathway: Flagellar assembly - Pectobacterium actinidiae
KEGG pathway pacb02040
Organism: Pectobacterium actinidiae (Prokaryotes > Bacteria > Enterobacteria > Pectobacterium)
Projected from a reference pathway through KEGG orthologs, so not all of it need apply to this organism.
Class: Cellular Processes > Cell motility

Genes
- fliE (M9782_15505): flagellar hook-basal body complex protein FliE [K02408]
- fliF (M9782_15510): flagellar M-ring protein FliF [K02409]
- fliG (M9782_15515): flagellar motor switch protein FliG [K02410]
- fliH (M9782_15520): flagellar assembly protein FliH [K02411]
- fliI (M9782_15525): flagellum-specific ATP synthase FliI [K02412; EC 7.4.2.8]
- fliJ (M9782_15530): flagella biosynthesis chaperone FliJ [K02413]
- M9782_15535: flagellar hook-length control protein FliK [K02414]
- fliL (M9782_15540): flagellar basal body-associated protein FliL [K02415]
- fliM (M9782_15545): flagellar motor switch protein FliM [K02416]
- fliN (M9782_15550): flagellar motor switch protein FliN [K02417]
- fliO (M9782_15555): flagellar biosynthetic protein FliO [K02418]
- fliP (M9782_15560): flagellar type III secretion system pore protein FliP [K02419]
- fliQ (M9782_15565): flagellar biosynthesis protein FliQ [K02420]
- fliR (M9782_15570): flagellar type III secretion system protein FliR [K02421]
- M9782_15645: flagellar protein FlhE [K03516]
- flhA (M9782_15650): flagellar biosynthesis protein FlhA [K02400]
- flhB (M9782_15655): flagellar biosynthesis protein FlhB [K02401]
- flgA (M9782_15630): flagellar basal body P-ring formation protein FlgA [K02386]
- flgB (M9782_15625): flagellar basal body rod protein FlgB [K02387]
- flgC (M9782_15620): flagellar basal body rod protein FlgC [K02388]
- flgD (M9782_15615): flagellar hook assembly protein FlgD [K02389]
- flgE (M9782_15610): flagellar hook protein FlgE [K02390]
- M9782_15605: flagellar basal body rod protein FlgF [K02391]
- flgG (M9782_15600): flagellar basal-body rod protein FlgG [K02392]
- flgH (M9782_15595): flagellar basal body L-ring protein FlgH [K02393]
- M9782_15590: flagellar basal body P-ring protein FlgI [K02394]
- flgJ (M9782_15585): flagellar assembly peptidoglycan hydrolase FlgJ [K02395]
- flgK (M9782_15580): flagellar hook-associated protein FlgK [K02396]
- flgL (M9782_15575): flagellar hook-associated protein FlgL [K02397]
- M9782_15475: flagellin FliC [K02406]
- M9782_15480: flagellin FliC [K02406]
- M9782_15485: flagellin FliC [K02406]
- M9782_15740: flagellin [K02406]
- fliD (M9782_15490): flagellar filament capping protein FliD [K02407]
- fliS (M9782_15495): flagellar export chaperone FliS [K02422]
- fliT (M9782_15500): flagella biosynthesis regulatory protein FliT [K02423]
- motA (M9782_15700): flagellar motor stator protein MotA [K02556]
- motB (M9782_15695): flagellar motor protein MotB [K02557]
- flgM (M9782_15635): anti-sigma-28 factor FlgM [K02398]
- flgN (M9782_15640): flagellar export chaperone FlgN [K02399]
- M9782_03515: amino acid ABC transporter substrate-binding protein [K02424]
- fliZ (M9782_15390): flagella biosynthesis regulatory protein FliZ [K02425]
- rpoD (M9782_05325): RNA polymerase sigma factor RpoD [K03086]
- flhD (M9782_15710): flagellar transcriptional regulator FlhD [K02403]
- flhC (M9782_15705): flagellar transcriptional regulator FlhC [K02402]
- rpoN (M9782_03715): RNA polymerase factor sigma-54 [K03092]
- M9782_15395: RNA polymerase sigma factor FliA [K02405]
